# Linoleic acid metabolism - Pangasianodon hypophthalmus (striped catfish)
KEGG pathway phyp00591
Organism: Pangasianodon hypophthalmus (striped catfish) (Eukaryotes > Animals > Fishes > Siluriformes)
Projected from a reference pathway through KEGG orthologs, so not all of it need apply to this organism.
Class: Metabolism > Lipid metabolism

Reactions
  Phosphatidylcholine => Linoleate. Phosphatidylcholine + H2O <=> 1-Acyl-sn-glycero-3-phosphocholine + Linoleate (R07064, EC 3.1.1.4). Catalysed by secretory phospholipase A2: 113523962, pla2g12a (113524724), 113524859, proca1 (113532930), pla2g10 (113536273), pla2g12b (113542057), 113542489, 113543959, 113543961, 113543995, 113544184, 113544185, 113544769, pla2g1b (113546112); phospholipase B1, membrane-associated: plb1 (113525192), 113545116, plb1 (113545259), si:dkey-177p2.18 (113547666); cytosolic phospholipase A2: pla2g4c (113533151), pla2g4aa (113539246), 113544977, 113545129, 113545137, pla2g4ab (113546810); calcium-independent phospholipase A2: pla2g6 (113547636); HRAS-like suppressor 3: 113528737.
  Linoleate => 9(10)-EpOME. Linoleate + Oxygen + NADPH + H+ <=> 9(10)-EpOME + NADP+ + H2O (R07055, EC 1.14.14.1). Catalysed by cytochrome P450 family 3 subfamily A: 113524841, 113524842, 113524843, 113536086, 113536087.
  Linoleate => 12(13)-EpOME. Linoleate + Oxygen + NADPH + H+ <=> 12(13)-EpOME + NADP+ + H2O (R07056, EC 1.14.14.1). Catalysed by cytochrome P450 family 3 subfamily A: 113524841, 113524842, 113524843, 113536086, 113536087.
